# Protein biosynthesis > mRNA quality control > NGD No-Go Decay > Ribosome-associated Quality Control (RQC) complex > E3 ubiquitin ligase component LTN1

Organism: Magnolia biondii
Source: MapMan bin assignment (PLAZA 5.0)

Genes assigned to this bin (1):
- MBI03_g13043_MAGBIO

Identifier: 17.3.3.2.1
Parent bin: Protein biosynthesis > mRNA quality control > NGD No-Go Decay > Ribosome-associated Quality Control (RQC) complex
